One subsystem of AGORA2 Actinomyces graevenitzii C83, a genome-scale metabolic model of Actinomyces graevenitzii C83, version 2.01: 22 reactions and 12 genes.

reaction | equation | compartment | EC | gene rule | PMID
3-methylbutanoyl-CoA:enzyme N6-(dihydrolipoyl)lysine | dihydrolipoamide + Isovaleryl-CoA <-> S-(2-Methylbutanoyl)-dihydrolipoamide + Coenzyme A | cytosol | 2.3.1.168 | g.26676.CDS.597 | -
(S)-2-methylbutanoyl-CoA:enzyme N6-(dihydrolipoyl)lysine S-(2-methylbutanoyl)transferase | 2-methylbutanoyl-CoA(4-) + dihydrolipoamide <-> S-(2-Methylbutanoyl)-dihydrolipoamide + Coenzyme A | cytosol | 2.3.1.168 | g.26676.CDS.597 | -
3-methyl-2-oxobutanoate synthase | 3-Carboxy-3-hydroxy-4-methylpentanoate + Coenzyme A + proton <-> 3-methyl-2-oxobutanoate + Acetyl-CoA + Water | cytosol | 2.3.3.13, 4.1.3.12 | 435830.3.280.peg | -
Valine Transaminase | 2-Oxoglutarate + L-valine <-> 3-methyl-2-oxobutanoate + L-glutamate | cytosol | 2.6.1.42, 2.6.1.6 | 435830.3.267_18.peg | -
Isoleucine Transaminase | 2-Oxoglutarate + L-isoleucine <-> 3-methyl-2-oxopentanoate + L-glutamate | cytosol | 2.6.1.42 | 435830.3.267_18.peg | -
2-oxoisovalerate dehydrogenase (acylating; 3-methyl-2-oxopentanoate) | 3-methyl-2-oxopentanoate + Coenzyme A + Nicotinamide adenine dinucleotide -> 2-methylbutanoyl-CoA(4-) + Carbon dioxide + Nicotinamide adenine dinucleotide - reduced | cytosol | 1.2.1.25 | - | -
Leucine Transaminase | 2-Oxoglutarate + L-leucine <-> 4-methyl-2-oxopentanoate + L-glutamate | cytosol | 2.6.1.42, 2.6.1.6, 2.6.1.67 | 435830.3.267_18.peg | -
dihydroxy-acid dehydratase (2,3-dihydroxy-3-methylbutanoate) | (R)-2,3-Dihydroxy-3-methylbutanoate -> 3-methyl-2-oxobutanoate + Water | cytosol | 4.2.1.9 | 435830.3.1749.peg | -
2-methylpropanoyl-coa[c]:enzyme N6-(dihydrolipoyl)lysine | dihydrolipoamide + isobutyryl-CoA(4-) <-> S-(2-Methylpropanoyl)-dihydrolipoamide + Coenzyme A | cytosol | 2.3.1.168 | g.26676.CDS.597 | -
ketol-acid reductoisomerase (2,3-dihydroxy-3-methylbutanoate) | (R)-2,3-Dihydroxy-3-methylbutanoate + Nicotinamide adenine dinucleotide phosphate <-> (S)-2-Acetolactate + proton + Nicotinamide adenine dinucleotide phosphate - reduced | cytosol | 1.1.1.86 | 435830.3.266.peg | -
2-Acetolactate pyruvate-lyase (carboxylating) | (S)-2-Acetolactate + Thiamine diphosphate <-> Hydroxy ethyl Thiamin diphosphate + Pyruvate | cytosol | 2.2.1.6 | 435830.3.264_6.peg or 435830.3.265_7.peg | -
(S)-2-Aceto-2-hydroxybutanoate pyruvate-lyase (carboxylating) | 2-Oxobutanoate + Hydroxy ethyl Thiamin diphosphate <-> (S)-2-Aceto-2-hydroxybutanoate + Thiamine diphosphate | cytosol | 2.2.1.6 | 435830.3.264_6.peg or 435830.3.265_7.peg | -
(S)-2-Aceto-2-hydroxybutanoate isomerase | (S)-2-Aceto-2-hydroxybutanoate <-> (R)-3-Hydroxy-3-methyl-2-oxopentanoate | cytosol | 1.1.1.86, 5.4.99.3 | g.26676.CDS.584 or g.26676.CDS.584 | -
(R)-2,3-Dihydroxy-3-methylpentanoate:NADP+ oxidoreductase | (R)-2,3-Dihydroxy-3-methylpentanoate + Nicotinamide adenine dinucleotide phosphate <-> (R)-3-Hydroxy-3-methyl-2-oxopentanoate + proton + Nicotinamide adenine dinucleotide phosphate - reduced | cytosol | 1.1.1.86 | g.26676.CDS.584 or g.26676.CDS.584 | -
ketol-acid reductoisomerase (2-Acetolactate) | (S)-2-Aceto-2-hydroxybutanoate + proton + Nicotinamide adenine dinucleotide phosphate - reduced <-> (R)-2,3-Dihydroxy-3-methylpentanoate + Nicotinamide adenine dinucleotide phosphate | cytosol | 1.1.1.86 | 435830.3.266.peg | -
Dihydroxy-acid dehydratase (2,3-dihydroxy-3-methylpentanoate) | (R)-2,3-Dihydroxy-3-methylpentanoate -> 3-methyl-2-oxopentanoate + Water | cytosol | 4.2.1.9 | 435830.3.1749.peg | -
pyruvatethiamin diphosphate acetaldehydetransferase | proton + Pyruvate + Thiamine diphosphate -> Carbon dioxide + Hydroxy ethyl Thiamin diphosphate | cytosol | 2.2.1.6 | 435830.3.peg.264 or 435830.3.peg.265 | -
Lipoamide synthase | S-Acetyldihydrolipoamide + Thiamine diphosphate -> Hydroxy ethyl Thiamin diphosphate + lipoamide | cytosol | 1.2.4.1 | g.26676.CDS.35 | -
(S)-2-Acetolactate isomerase | (S)-2-Acetolactate <-> 2-Oxo-3-hydroxyisovalerate | cytosol | 5.4.99.3, 1.1.1.86 | 435830.3.266.peg | -
ketol-acid reductoisomerase (2,3-dihydroxy-3-methylbutanoate) | (R)-2,3-Dihydroxy-3-methylbutanoate + Nicotinamide adenine dinucleotide phosphate <-> 2-Oxo-3-hydroxyisovalerate + proton + Nicotinamide adenine dinucleotide phosphate - reduced | cytosol | 1.1.1.86 | 435830.3.266.peg | -
methylmalonate-semialdehyde dehydrogenase | 2-methyl-3-oxopropanoate + Coenzyme A + Nicotinamide adenine dinucleotide -> Carbon dioxide + Nicotinamide adenine dinucleotide - reduced + Propanoyl-CoA | cytosol | 1.2.1.27 | g.26676.CDS.1594 | -
methylmalonate-semialdehyde dehydrogenase (malonic semialdehyde) | Coenzyme A + 3-oxopropanoate + Nicotinamide adenine dinucleotide -> Acetyl-CoA + Carbon dioxide + Nicotinamide adenine dinucleotide - reduced | cytosol | 1.2.1.27 | g.26676.CDS.1594 | -

Genes: g.26676.CDS.584, g.26676.CDS.597, 435830.3.280.peg, 435830.3.264_6.peg, 435830.3.265_7.peg, 435830.3.peg.264, 435830.3.peg.265, 435830.3.266.peg, 435830.3.1749.peg, 435830.3.267_18.peg, g.26676.CDS.35, g.26676.CDS.1594

Subsystem: Valine, leucine, and isoleucine metabolism